A KEGG organism pathway
Organism: Parathermosynechococcus lividus (Prokaryotes > Bacteria > Cyanobacteriota > Parathermosynechococcus)
Derived from the reference map by orthology, which does not show that the pathway is active here.

## Reactions
Dolichyl phosphate D-mannose + [Protein]-L-serine <=> Dolichyl phosphate + G13027 (R07620, EC 2.4.1.109). Catalysed by dolichyl-phosphate-mannose-protein mannosyltransferase: BRW62_00965.

This pathway is Other types of O-glycan biosynthesis - Parathermosynechococcus lividus.
KEGG pathway slw00514
Class: Metabolism > Glycan biosynthesis and metabolism
